CTP biosynthesis via de novo pathway in Vibrio genomosp. F10

Class: Pyrimidine metabolism. Proteins placed by automatic annotation (unreviewed entries).

Sub-pathway: UDP from UMP (UMPK route)
Step 1 of 1: UMP kinase (EC 2.7.4.22). Genes: pyrH (A6E14_00035, A0A1B9R181)
  UMP + ATP = UDP + ADP [RHEA:24400]

Sub-pathway: CTP from UDP
Step 2 of 2: CTP synthase (glutamine hydrolyzing) (EC 6.3.4.2). Genes: pyrG (A6E14_06520, A0A1B9R1E6)
  UTP + L-glutamine + ATP + H2O = CTP + L-glutamate + ADP + phosphate + 2 H(+) [RHEA:26426]
  L-glutamine + H2O = L-glutamate + NH4(+) [RHEA:15889]
  UTP + NH4(+) + ATP = CTP + ADP + phosphate + 2 H(+) [RHEA:16597]
